Unassigned in Citrobacter amalonaticus YG6
Subsystem of AGORA2 Citrobacter amalonaticus YG6, a genome-scale metabolic model of Citrobacter amalonaticus YG6, version 2.01. It holds 5 reactions and 4 genes.

1. Propanoate:CoA ligase (AMP-forming) irreversible (r0318i)
   ATP + proton + Propionate => Propinol adenylate + Diphosphate  (cytosol)
   Genes: Citrobacter_amalonaticus_YG6__.RAST.CDS.4743

2. Propinol Adenylate:Coa Ligase (AMP-Forming) Ec:6.2.1.17 Ec:6.2.1.1 (r0220)
   Propinol adenylate + Coenzyme A <=> AMP + proton + Propanoyl-CoA  (cytosol)
   Genes: Citrobacter_amalonaticus_YG6__.RAST.CDS.4743

3. ATP:(R)-Glycerate 3-Phosphotransferase Ec:2.7.1.31 (r0339)
   ATP + D-glycerate => 3-Phospho-D-glycerate + ADP + proton  (cytosol)
   Genes: Citrobacter_amalonaticus_YG6__.RAST.CDS.388 or Citrobacter_amalonaticus_YG6__.RAST.CDS.1567

4. Isocitrate:NADP+ Oxidoreductase (Decarboxylating) Ec:1.1.1.42 (r0422)
   Isocitrate + Nicotinamide adenine dinucleotide phosphate <=> oxalatosuccinate(3-) + proton + Nicotinamide adenine dinucleotide phosphate - reduced  (cytosol)
   Genes: Citrobacter_amalonaticus_YG6__.RAST.CDS.2618

5. Oxalosuccinate:NADP+ Oxidoreductase (Decarboxylating) Ec:1.1.1.42 (r0082)
   oxalatosuccinate(3-) + proton => 2-Oxoglutarate + Carbon dioxide  (cytosol)
   Genes: Citrobacter_amalonaticus_YG6__.RAST.CDS.2618